Subunit: POLR2A
Organism: Homo sapiens

Predicted complexes listed under this subunit:
1. POLR2D, POLR2C, POLR2A, POLR2G [hu.MAP2]
2. POLR2C, POLR2A, POLR2B, POLR2J [hu.MAP2]
3. RECQL5, MED26, POLR2E, POLR2A [CFinder, Compleat]
4. POLR2A, INTS11, INTS3, INTS5, INTS1 [CFinder, Compleat]
5. POLR2C, POLR2E, POLR2A, POLR2I, POLR2K, POLR2G, GPN1 [hu.MAP]
6. POLR2A, INTS11, INTS3, INTS5, INTS1, INTS15, INTS9 [CFinder, Compleat]
7. POLR2D, POLR2C, POLR2E, POLR2A, POLR2B, POLR2I, POLR2G [Havugimana2012]
8. RECQL5, POLR2M, POLR2A, POLR2I, POLR2J, RPAP2, GPN2, GPN1, GPN3 [hu.MAP]
9. RECQL5, POLR2A, POLR2I, POLR2J, POLR2M, RPAP2, GPN2, GPN1, GPN3 [hu.MAP]
10. MYC, ESR1, POLR2A, CDK8, SMARCA2, SMARCA4, SMARCB1, CREBBP [CFinder, Compleat]
11. POLR2D, RECQL5, POLR2M, POLR2C, POLR2A, POLR2I, POLR2J, POLR2K, POLR2F, POLR2G, RPAP2, GPN1, GPN3 [hu.MAP]
12. POLR2D, RECQL5, POLR2C, POLR2A, POLR2I, POLR2J, POLR2K, POLR2F, POLR2G, POLR2M, RPAP2, GPN1, GPN3 [hu.MAP]
13. RNF40, TCEA1, POLR2A, UBE2A, UBE2B, KMT2A, RNF20, CDC73, CTR9, PAF1, LEO1, RTF1, SKIC8 [Compleat, NetworkBlast]
14. ETHE1, TCEA1, POLR2A, UBE2A, UBE2B, KMT2A, CDC73, CTR9, CARNMT1, PAF1, LEO1, RTF1, SKIC8 [Compleat, NetworkBlast]
15. PCF11, POLR2A, CSTF2, PAPOLA, CPSF1, CSTF3, CDC73, RRAGA, SRRM1, IPMK, CLP1, CPSF2, CPSF3 [Compleat, NetworkBlast]
16. PCF11, POLR2A, CSTF2, PAPOLA, CPSF1, CSTF3, PCBP2, CDC73, RRAGA, CLP1, CPSF2, CPSF3, GTF3C3 [Compleat, NetworkBlast]
17. ERCC2, ERCC3, POLR2A, ERCC5, GTF2H1, CDK7, CCNH, MNAT1, RAD23B, GTF2H2, GTF2H3, GTF2H5, GTF2H4 [Compleat, NetworkBlast]
18. POLR2A, U2AF2, CDK9, SRPK2, SRSF2, SRSF1, SRSF5, SRSF6, RBM39, RNPS1, SF3A2, LARP1B, SRPK1, CDK12 [Compleat, NetworkBlast]
19. JUN, TBP, TAF1, GATA2, POLR2A, CDK8, TAF6, SMARCA2, EP300, TAF10, TAF12, TAF9, CREBBP, KAT2A, KAT2B [Compleat, NetworkBlast]
20. NPM1, ERCC2, ERCC3, POLR2A, ERCC5, GTF2H1, CDK7, CCNH, MNAT1, GTF2H2, GTF2H3, GTF2H5, GTF2H4, ZNF668 [Compleat, NetworkBlast]
21. MED7, MED14, TADA2A, MED6, MED26, GATA2, CCNC, POLR2A, CDK8, MED21, MED1, KAT2A, MED10, CDK19, MED31 [Compleat, NetworkBlast]
22. MED7, MED14, TADA2A, MED6, MED26, POLR2A, NOTCH1, CDK8, TAF10, PAK1, MED21, TTF1, KAT2A, KAT2B, TRRAP [Compleat, NetworkBlast]
23. MED7, MED14, TADA2A, MED6, MED26, POLR2A, CDK8, MED21, MED1, MED15, MED10, CDK19, MED11, MED31, CTDP1 [Compleat, NetworkBlast]
24. ERCC2, ERCC3, CDK11B, POLR2A, ERCC5, GTF2H1, CDK7, CCNH, MNAT1, GTF2H2, GTF2H3, GTF2H5, GTF2H4, CCNL2 [Compleat, NetworkBlast]
25. IMPDH2, ERCC2, ERCC3, POLR2A, ERCC5, GTF2H1, CDK7, CCNH, MNAT1, GTF2H2, GTF2H3, SUMO4, GTF2H5, GTF2H4 [Compleat, NetworkBlast]
26. SUPT5H, GTF2F2, POLR2C, TCEA1, POLR2A, PEX2, UBE2A, UBE2B, KMT2A, CDC73, CTR9, PAF1, LEO1, RTF1, SKIC8 [Compleat, NetworkBlast]
27. MED7, MED14, CCNT2, TADA2A, MED6, MED26, POLR2A, CDK8, HNRNPM, MED21, MED1, MED10, CDK19, MED11, MED31 [Compleat, NetworkBlast]
28. CS, ERCC6, ERCC2, ERCC3, CHM, POLR2A, ERCC5, GTF2H1, CDK7, CCNH, MNAT1, GTF2H2, GTF2H3, GTF2H5, GTF2H4 [Compleat, NetworkBlast]
29. CCNT1, MED26, CCNC, POLR2A, NOTCH1, CDK8, EP300, TAF10, PAK1, TTF1, SMAD1, CREBBP, KAT2A, KAT2B, TRRAP [Compleat, NetworkBlast]
30. MED7, MED14, TADA2A, MED6, MED26, CCNC, POLR2A, CDK8, MED21, CREBBP, KAT2A, MED10, CDK19, MED11, MED31 [Compleat, NetworkBlast]
31. PCF11, CPSF4, POLR2A, CSTF2, PAPOLA, SUB1, GTF2B, CPSF1, CSTF3, CDC73, RRAGA, CLP1, SSU72, CPSF2, CPSF3 [Compleat, NetworkBlast]
32. SUPT5H, CCNT1, MED26, TAT, POLR2C, TCEA1, POLR2A, POLR2B, GTF2F1, CDK7, CDK9, POLR2H, HSPA2, RPAP2, CTDP1 [Compleat, NetworkBlast]
33. PCF11, CPSF4, POLR2A, CSTF2, PAPOLA, CPSF1, CSTF3, CDC73, FIP1L1, RRAGA, CLP1, WDR33, SSU72, CPSF2, CPSF3 [Compleat, NetworkBlast]
34. ERCC1, ERCC2, ERCC3, XPA, POLR2A, ERCC5, GTF2H1, CDK7, CCNH, MNAT1, GTF2H2, GTF2H3, GTF2H5, GTF2H4, ERCC4 [Compleat, NetworkBlast]
35. SOD2, ERCC1, ERCC2, ERCC3, POLR2A, ERCC5, GTF2H1, CDK7, CCNH, MNAT1, PPIA, GTF2H2, GTF2H3, GTF2H5, GTF2H4 [Compleat, NetworkBlast]
36. POLR2D, MYZAP, POLR2C, POLR2E, POLR2A, POLR2B, POLR2I, POLR2H, POLR2J, POLR2F, POLR2G, POLR2L, RPAP2, GPN1, RPRD1B, GPN3 [hu.MAP2]
37. CCNT1, MED26, GTF2F2, POLR2C, POLR2E, PGC, TCEA1, POLR2A, POLR2B, GTF2F1, CDK8, CDK9, POLR2J, SMAD1, CTDP1 [Compleat, NetworkBlast]
38. CPSF4, POLR2A, CSTF2, PAPOLA, CPSF1, CSTF3, CDC73, FIP1L1, WDR82, RRAGA, RBBP6, WDR33, SSU72, CPSF2, CPSF3 [Compleat, NetworkBlast]
39. ERCC2, ERCC3, POLR2A, ERCC5, GTF2H1, CDK7, CCNH, MNAT1, GTF2H2, GTF2H3, GTF2H5, GTF2H4, ERCC4, TRNT1, ACTR6 [Compleat, NetworkBlast]
40. ERCC6, ERCC2, ERCC3, POLR2A, ERCC5, GTF2E2, GTF2H1, H2BC3, CDK7, CCNH, MNAT1, GTF2H2, GTF2H3, GTF2H5, GTF2H4 [Compleat, NetworkBlast]
41. GTF2F2, POLR2C, POLR2E, TCEA1, POLR2A, POLR2B, GTF2F1, POLR2H, POLR2J, ELL, POLR2G, GTF2B, KMT2A, SNF8, CTDP1 [Compleat, NetworkBlast]
42. POLR2D, GTF2F2, POLR2C, POLR2E, TBP, TCEA1, POLR2A, POLR2B, CSTF2, GTF2F1, POLR2H, POLR2J, SUB1, POLR2G, GTF2B [Compleat, NetworkBlast]
43. POLR2D, GTF2F2, POLR2C, POLR2E, TBP, TCEA1, POLR2A, POLR2B, GTF2F1, POLR2H, POLR2J, POLR2K, POLR2G, GTF2B, DHX9 [Compleat, NetworkBlast]
44. POLR2D, HSPA6, POLR2C, POLR2E, POLR2A, POLR2B, POLR2H, POLR2J, POLR2K, POLR2G, POLR2L, RPAP2, RPAP3, GPN1, HELLS [Compleat, NetworkBlast]
45. MED26, GTF2F2, POLR2C, POLR2E, TCEA1, POLR2A, POLR2B, GTF2F1, POLR2H, POLR2J, POLR2G, GTF2B, MAPK6, MIPEP, CTDP1 [Compleat, NetworkBlast]
46. POLR2D, MED26, GTF2F2, POLR2C, POLR2E, POLR2A, POLR2B, POLR2H, POLR2J, POLR2K, POLR2G, POLR2L, RPAP2, GPN1, GPN3 [Compleat, NetworkBlast]
47. POLR2D, GTF2F2, POLR2C, POLR2E, TCEA1, POLR2A, POLR2B, GTF2F1, CDK9, POLR2H, POLR2J, POLR2K, POLR2G, MED1, CTDP1 [Compleat, NetworkBlast]
48. POLR2D, GTF2F2, POLR2C, POLR2E, HRC, POLR2A, POLR2B, POLR2H, POLR2J, POLR2K, POLR2G, POLR2L, RPAP2, TAF15, PRMT1 [Compleat, NetworkBlast]
49. POLR2D, GTF2F2, POLR2C, POLR2E, UBA1, POLR2A, POLR2B, POLR2H, POLR2J, POLR2K, POLR2F, POLR2G, POLR2L, RPAP2, ALG3 [Compleat, NetworkBlast]
50. POLR2D, CCNT1, GTF2F2, POLR2C, POLR2E, TCEA1, POLR2A, POLR2B, GTF2F1, CDK8, POLR2H, POLR2J, POLR2K, POLR2G, CTDP1 [Compleat, NetworkBlast]
51. POLR2D, CCNT1, GTF2F2, POLR2C, POLR2E, TCEA1, POLR2A, POLR2B, GTF2F1, POLR2H, POLR2J, POLR2G, POLR2L, KDM1B, NSD3 [Compleat, NetworkBlast]
52. POLR2D, GTF2F2, POLR2C, POLR2E, POLR2A, POLR2B, POLR2H, POLR2J, POLR2K, POLR2F, POLR2G, POLR2L, RPAP2, IWS1, SETD2 [Compleat, NetworkBlast]
53. POLR2D, GTF2F2, POLR2C, POLR2E, TCEA1, POLR2A, POLR2B, GTF2F1, POLR2H, POLR2J, POLR2K, POLR2G, POLR2L, GTF2B, KLF5 [Compleat, NetworkBlast]
54. POLR2D, GTF2F2, POLR2C, POLR2E, POLR2A, POLR2B, GTF2F1, NEDD4, POLR2H, POLR2J, POLR2K, POLR2G, POLR2L, PRKG2, RPAP2 [Compleat, NetworkBlast]
55. POLR2D, GTF2F2, POLR2C, POLR2E, TCEA1, POLR2A, GTF2E1, GTF2E2, POLR2B, GTF2F1, HMGCL, POLR2H, POLR2J, POLR2G, GTF2B [Compleat, NetworkBlast]
56. POLR2D, GTF2F2, POLR2C, POLR2E, TCEA1, POLR2A, POLR2B, GTF2F1, POLR2H, POLR2J, POLR2K, POLR2G, TCEA2, NAA35, DNAJB9 [Compleat, NetworkBlast]
57. POLR2D, GTF2F2, POLR2C, POLR2E, POLR2A, POLR2B, POLR2H, POLR2J, POLR2K, POLR2F, POLR2G, POLR2L, GTF2B, TRAM2, RPAP2 [Compleat, NetworkBlast]
58. POLR2D, POLR1A, GTF2F2, POLR2C, POLR2E, POLR2A, POLR2B, POLR2H, POLR2J, POLR2K, POLR2F, POLR2G, POLR2L, RPAP2, SIRT7 [Compleat, NetworkBlast]
59. POLR2D, DUSP11, GTF2F2, POLR2C, POLR2E, POLR2A, POLR2B, POLR2H, POLR2J, POLR2K, POLR2F, POLR2G, POLR2L, SRSF9, RPAP2 [Compleat, NetworkBlast]
60. POLR2D, MED26, GTF2F2, POLR2C, POLR2E, POLR2A, POLR2B, GTF2F1, POLR2H, POLR2J, POLR2K, POLR2F, POLR2G, POLR2L, RPAP2 [Compleat, NetworkBlast]
61. POLR2D, GTF2F2, POLR2C, POLR2E, POLR2A, POLR2B, POLR2H, POLR2J, POLR2K, POLR2F, POLR2G, POLR2L, LARP1B, RPAP2, CDK12 [Compleat, NetworkBlast]
62. GTF2F2, POLR2C, POLR2E, TCEA1, POLR2A, GTF2E1, GTF2E2, POLR2B, DNAJA1, GTF2F1, HMGCL, POLR2J, POLR2G, GTF2B, SUPT16H [Compleat, NetworkBlast]
63. SUPT5H, TXNDC9, POLR2D, ELP1, GTF2F2, POLR2C, POLR2E, POLR2A, POLR2B, GTF2F1, HSPA13, POLR2H, POLR2J, POLR2G, POLR2L [Compleat, NetworkBlast]
64. POLR2D, GTF2F2, POLR2C, POLR2E, TCEA1, POLR2A, POLR2B, GTF2F1, POLR2H, POLR2J, POLR2K, POLR2F, POLR2G, POLR2L, CTDP1 [Compleat, NetworkBlast]
65. POLR2D, MED26, GTF2F2, POLR2C, POLR2E, POLR2A, POLR2B, POLR2H, POLR2K, POLR2F, POLR2G, POLR2L, RPAP2, SETD2, POLR2J3 [Compleat, NetworkBlast]
66. POLR2D, POLR1A, POLR2C, POLR2E, POLR2A, POLR2B, POLR2H, POLR2J, POLR2K, POLR2F, POLR2G, POLR2L, RPAP2, POLR1E, POLR1B [Compleat, NetworkBlast]
67. SUPT5H, POLR2D, GTF2F2, POLR2C, POLR2E, POLR2A, POLR2B, MAPK9, POLR2H, POLR2J, POLR2K, POLR2G, POLR2L, SUPT4H1, LMAN2 [Compleat, NetworkBlast]
68. POLR2D, GTF2F2, POLR2C, POLR2E, TCEA1, POLR2A, GTF2E1, GTF2E2, POLR2B, GTF2F1, POLR2H, POLR2J, POLR2K, POLR2G, POLR2L [Compleat, NetworkBlast]
69. SUPT5H, POLR2D, GTF2F2, POLR2C, POLR2E, POLR2A, POLR2B, POLR2H, POLR2J, POLR2K, POLR2G, POLR2L, SUPT4H1, LMAN2, ERLEC1 [Compleat, NetworkBlast]
70. POLR2D, MCM3AP, GTF2F2, POLR2C, POLR2E, POLR2A, POLR2B, POLR2H, POLR2J, POLR2K, POLR2F, POLR2G, POLR2L, RPAP2, SUV39H2 [Compleat, NetworkBlast]
71. GTF2F2, POLR2C, POLR2E, TCEA1, POLR2A, GTF2E1, GTF2E2, POLR2B, DNAJA1, GTF2F1, POLR2H, POLR2J, POLR2K, POLR2G, SUPT16H [Compleat, NetworkBlast]
72. SUPT5H, POLR2D, GTF2F2, POLR2C, POLR2E, POLR2A, POLR2B, GTF2F1, POLR2H, POLR2J, POLR2K, POLR2F, POLR2G, POLR2L, SUPT4H1 [Compleat, NetworkBlast]
73. POLR2D, RECQL5, MYZAP, POLR2M, POLR2C, POLR2A, POLR2B, POLR2I, POLR2J, POLR2G, RPRD2, RPAP2, RPRD1A, OR4K3, POLR2J2, GPN2, RPRD1B, CTDP1 [hu.MAP]
74. POLR2D, RECQL5, MYZAP, POLR2C, POLR2A, POLR2B, POLR2I, POLR2J, POLR2G, RPRD2, POLR2M, RPAP2, RPRD1A, OR4K3, POLR2J2, GPN2, RPRD1B, CTDP1 [hu.MAP]
75. POLR2D, RECQL5, MYZAP, POLR2C, POLR2E, POLR2A, POLR2B, POLR2I, POLR2H, POLR2J, POLR2K, POLR2F, POLR2G, POLR2L, RPRD2, RPAP2, PHF3, RPRD1A, COA1, GPN1, RPRD1B, GPN3, CTDP1 [hu.MAP2]
76. POLR2D, RNGTT, RECQL5, MYZAP, POLR2C, POLR2E, POLR2A, POLR2B, POLR2I, POLR2H, POLR2J, POLR2K, POLR2F, POLR2G, POLR2L, TMEM63B, RPRD2, RPAP2, MCFD2, RPRD1A, POLR2J2, COA1, GPN2, GPN1, RPRD1B, GPN3, CTDP1 [hu.MAP2]
77. SUPT5H, POLR2D, RECQL5, POLR2M, GTF2F2, POLR2C, POLR2A, LMO2, POLR2B, POLR2I, POLR2J, POLR2G, SUPT4H1, ELOA, RPRD2, CDC73, CTR9, SUPT6H, RPAP2, PAF1, LEO1, RPRD1A, OR4K3, IWS1, POLR2J2, SKIC8, RPRD1B, ASB6, CTDP1 [hu.MAP3]
78. SUPT5H, POLR2D, RECQL5, GTF2F2, POLR2C, POLR2A, LMO2, POLR2B, POLR2I, POLR2J, POLR2G, SUPT4H1, ELOA, RPRD2, POLR2M, CDC73, CTR9, SUPT6H, RPAP2, PAF1, LEO1, RPRD1A, OR4K3, IWS1, POLR2J2, SKIC8, RPRD1B, ASB6, CTDP1 [hu.MAP3]
79. POLR3A, POLR1C, PFDN6, POLR3G, POLR1G, CRCP, URI1, POLR1A, POLR3D, POLR1D, POLR2E, POLR2A, POLR2H, POLR2K, POLR2F, POLR2L, POLR1F, DNAAF10, POLR3GL, POLR3C, RPAP1, POLR1E, POLR3F, RPAP3, GPN2, POLR1B, GPN1, PDRG1, POLR3E, POLR3B, PIH1D1, RRN3, POLR1H, UXT, GPN3, POLR3K, POLR3H [hu.MAP3]
80. POLR3A, POLR1C, PFDN6, POLR3G, POLR1G, CRCP, URI1, POLR1A, POLR3D, POLR1D, POLR2E, POLR2A, POLR2H, POLR2K, POLR2F, POLR2L, POLR1F, DNAAF10, POLR3GL, POLR3C, RPAP1, POLR1E, POLR3F, RPAP3, GPN2, POLR1B, GPN1, PDRG1, POLR3E, POLR3B, PIH1D1, RRN3, POLR1H, UXT, GPN3, POLR3K, POLR3H [hu.MAP3]
81. POLR3A, POLR1C, PFDN6, POLR3G, POLR1G, CRCP, URI1, POLR1A, POLR3D, POLR2M, POLR1D, POLR2E, POLR2A, POLR2H, POLR2K, POLR2F, POLR2L, POLR1F, DNAAF10, POLR3GL, POLR3C, RPAP1, POLR1E, POLR3F, RPAP3, GPN2, POLR1B, GPN1, PDRG1, POLR3E, POLR3B, PIH1D1, RRN3, POLR1H, UXT, GPN3, POLR3K, POLR3H [hu.MAP3]
82. POLR3A, POLR1C, PFDN6, POLR3G, POLR1G, CRCP, URI1, POLR1A, POLR3D, POLR1D, POLR2E, POLR2A, POLR2H, POLR2K, POLR2F, POLR2L, POLR1F, POLR2M, DNAAF10, POLR3GL, POLR3C, RPAP1, POLR1E, POLR3F, RPAP3, GPN2, POLR1B, GPN1, PDRG1, POLR3E, POLR3B, PIH1D1, RRN3, POLR1H, UXT, GPN3, POLR3K, POLR3H [hu.MAP3]
83. POLR3A, POLR1C, PFDN6, POLR3G, POLR1G, CRCP, URI1, POLR1A, POLR3D, POLR2M, POLR1D, POLR2E, POLR2A, POLR2H, POLR2K, POLR2F, POLR2L, POLR1F, DNAAF10, POLR3GL, POLR3C, RPAP1, POLR1E, POLR3F, RPAP3, GPN2, POLR1B, GPN1, PDRG1, POLR3E, POLR3B, PIH1D1, RRN3, POLR1H, UXT, GPN3, POLR3K, POLR3H [hu.MAP3]
84. POLR3A, POLR1C, PFDN6, POLR3G, POLR1G, CRCP, URI1, POLR1A, POLR3D, POLR1D, POLR2E, POLR2A, POLR2H, POLR2K, POLR2F, POLR2L, POLR1F, POLR2M, DNAAF10, POLR3GL, POLR3C, RPAP1, POLR1E, POLR3F, RPAP3, GPN2, POLR1B, GPN1, PDRG1, POLR3E, POLR3B, PIH1D1, RRN3, POLR1H, UXT, GPN3, POLR3K, POLR3H [hu.MAP3]
85. POLR3A, POLR1C, POLR3G, POLR1G, POLR2D, CRCP, RECQL5, URI1, POLR1A, POLR3D, POLR2M, POLR1D, POLR2C, POLR2E, POLR2A, LMO2, POLR2B, POLR2I, POLR2H, POLR2J, POLR2K, POLR2F, POLR2G, POLR2L, SUPT4H1, POLR1F, RPRD2, SPSB3, SUPT6H, RPAP2, HELB, ARMC5, DNAAF10, RPRD1A, OR4K3, POLR3GL, POLR3C, RPAP1, POLR2J2, POLR1E, POLR3F, RPAP3, GPN2, POLR1B, GPN1, RPRD1B, PDRG1, POLR3E, POLR3B, PIH1D1, ASB6, RRN3, POLR1H, UXT, GPN3, POLR3K, POLR3H, CTDP1 [hu.MAP3]
86. POLR3A, POLR1C, POLR3G, POLR1G, POLR2D, CRCP, RECQL5, URI1, POLR1A, POLR3D, POLR1D, POLR2C, POLR2E, POLR2A, LMO2, POLR2B, POLR2I, POLR2H, POLR2J, POLR2K, POLR2F, POLR2G, POLR2L, SUPT4H1, POLR1F, RPRD2, POLR2M, SPSB3, SUPT6H, RPAP2, HELB, ARMC5, DNAAF10, RPRD1A, OR4K3, POLR3GL, POLR3C, RPAP1, POLR2J2, POLR1E, POLR3F, RPAP3, GPN2, POLR1B, GPN1, RPRD1B, PDRG1, POLR3E, POLR3B, PIH1D1, ASB6, RRN3, POLR1H, UXT, GPN3, POLR3K, POLR3H, CTDP1 [hu.MAP3]
87. POLR3A, POLR1C, POLR3G, POLR1G, POLR2D, CRCP, RECQL5, URI1, POLR1A, POLR3D, POLR2M, POLR1D, POLR2C, POLR2E, POLR2A, LMO2, POLR2B, POLR2I, POLR2H, POLR2J, POLR2K, POLR2F, POLR2G, POLR2L, SUPT4H1, POLR1F, RPRD2, SPSB3, SUPT6H, RPAP2, HELB, ARMC5, DNAAF10, RPRD1A, OR4K3, POLR3GL, POLR3C, RPAP1, POLR2J2, POLR1E, POLR3F, RPAP3, GPN2, POLR1B, GPN1, RPRD1B, PDRG1, POLR3E, POLR3B, PIH1D1, ASB6, RRN3, POLR1H, UXT, GPN3, POLR3K, POLR3H, CTDP1 [hu.MAP3]
88. POLR3A, POLR1C, POLR3G, POLR1G, POLR2D, CRCP, RECQL5, URI1, POLR1A, POLR3D, POLR1D, POLR2C, POLR2E, POLR2A, LMO2, POLR2B, POLR2I, POLR2H, POLR2J, POLR2K, POLR2F, POLR2G, POLR2L, SUPT4H1, POLR1F, RPRD2, POLR2M, SPSB3, SUPT6H, RPAP2, HELB, ARMC5, DNAAF10, RPRD1A, OR4K3, POLR3GL, POLR3C, RPAP1, POLR2J2, POLR1E, POLR3F, RPAP3, GPN2, POLR1B, GPN1, RPRD1B, PDRG1, POLR3E, POLR3B, PIH1D1, ASB6, RRN3, POLR1H, UXT, GPN3, POLR3K, POLR3H, CTDP1 [hu.MAP3]
89. SUPT5H, POLR3A, POLR1C, PFDN6, POLR3G, POLR1G, POLR2D, CRCP, RECQL5, URI1, POLR1A, POLR3D, POLR2M, POLR1D, GTF2F2, POLR2C, POLR2E, POLR2A, LMO2, POLR2B, POLR2I, POLR2H, POLR2J, POLR2K, POLR2F, POLR2G, POLR2L, SUPT4H1, ELOA, POLR1F, RPRD2, CDC73, CTR9, SUPT6H, RPAP2, PAF1, LEO1, DNAAF10, RPRD1A, OR4K3, IWS1, POLR3GL, POLR3C, RPAP1, POLR2J2, POLR1E, SKIC8, POLR3F, RPAP3, GPN2, POLR1B, GPN1, RPRD1B, PDRG1, POLR3E, POLR3B, PIH1D1, ASB6, RRN3, POLR1H, UXT, GPN3, POLR3K, POLR3H, CTDP1 [hu.MAP3]
90. SUPT5H, POLR3A, POLR1C, PFDN6, POLR3G, POLR1G, POLR2D, CRCP, RECQL5, URI1, POLR1A, POLR3D, POLR1D, GTF2F2, POLR2C, POLR2E, POLR2A, LMO2, POLR2B, POLR2I, POLR2H, POLR2J, POLR2K, POLR2F, POLR2G, POLR2L, SUPT4H1, ELOA, POLR1F, RPRD2, POLR2M, CDC73, CTR9, SUPT6H, RPAP2, PAF1, LEO1, DNAAF10, RPRD1A, OR4K3, IWS1, POLR3GL, POLR3C, RPAP1, POLR2J2, POLR1E, SKIC8, POLR3F, RPAP3, GPN2, POLR1B, GPN1, RPRD1B, PDRG1, POLR3E, POLR3B, PIH1D1, ASB6, RRN3, POLR1H, UXT, GPN3, POLR3K, POLR3H, CTDP1 [hu.MAP3]
91. SUPT5H, POLR3A, POLR1C, PFDN6, POLR3G, POLR1G, POLR2D, CRCP, RECQL5, URI1, POLR1A, POLR3D, POLR2M, POLR1D, GTF2F2, POLR2C, POLR2E, POLR2A, LMO2, POLR2B, POLR2I, POLR2H, POLR2J, POLR2K, POLR2F, POLR2G, POLR2L, SUPT4H1, ELOA, POLR1F, RPRD2, CDC73, CTR9, SUPT6H, RPAP2, PAF1, LEO1, DNAAF10, RPRD1A, OR4K3, IWS1, POLR3GL, POLR3C, RPAP1, POLR2J2, POLR1E, SKIC8, POLR3F, RPAP3, GPN2, POLR1B, GPN1, RPRD1B, PDRG1, POLR3E, POLR3B, PIH1D1, ASB6, RRN3, POLR1H, UXT, GPN3, POLR3K, POLR3H, CTDP1 [hu.MAP3]
92. SUPT5H, POLR3A, POLR1C, PFDN6, POLR3G, POLR1G, POLR2D, CRCP, RECQL5, URI1, POLR1A, POLR3D, POLR1D, GTF2F2, POLR2C, POLR2E, POLR2A, LMO2, POLR2B, POLR2I, POLR2H, POLR2J, POLR2K, POLR2F, POLR2G, POLR2L, SUPT4H1, ELOA, POLR1F, RPRD2, POLR2M, CDC73, CTR9, SUPT6H, RPAP2, PAF1, LEO1, DNAAF10, RPRD1A, OR4K3, IWS1, POLR3GL, POLR3C, RPAP1, POLR2J2, POLR1E, SKIC8, POLR3F, RPAP3, GPN2, POLR1B, GPN1, RPRD1B, PDRG1, POLR3E, POLR3B, PIH1D1, ASB6, RRN3, POLR1H, UXT, GPN3, POLR3K, POLR3H, CTDP1 [hu.MAP3]